Chlorocyclohexane and chlorobenzene degradation - Bacillus tequilensis
KEGG pathway bteq00361
Organism: Bacillus tequilensis (Prokaryotes > Bacteria > Bacilli > Bacillus)
Genes are placed on KEGG's reference pathway by orthology. The organism may not use every step.
Only part of this genome's gene assignments is listed here.
Class: Metabolism > Xenobiotics biodegradation and metabolism

Reactions:
* Chloroacetic acid => Glycolate. Chloroacetic acid + H2O <=> Glycolate + Hydrochloric acid (R05287, EC 3.8.1.2). Catalysed by 2-haloacid dehalogenase: G4P54_03870.
* 4-Chlorocatechol => 5-Chloro-2-hydroxymuconic semialdehyde. 4-Chlorocatechol + Oxygen <=> 5-Chloro-2-hydroxymuconic semialdehyde (R05406, EC 1.13.11.2). Catalysed by catechol 2,3-dioxygenase: G4P54_04335.
